# Drug metabolism - cytochrome P450 - Camponotus floridanus (Florida carpenter ant)
KEGG pathway cfo00982
Organism: Camponotus floridanus (Florida carpenter ant) (Eukaryotes > Animals > Insects > Hymenoptera)
Genes are placed on KEGG's reference pathway by orthology. The organism may not use every step.
Class: Metabolism > Xenobiotics biodegradation and metabolism

[Reactions]
Morphine (BAN) => Morphine-3-glucuronide. Morphine + UDP-glucuronate <=> Morphine-3-glucuronide + UDP (R08262, EC 2.4.1.17). Catalysed by glucuronosyltransferase: 105247907, 105251290, 105252867, 105252869, 105252870, 105256170, 105257337, 105257649, 105258008, 105258351, 105258380, 105258431, 105259400, 112637369, 112637370, 112638090, 112638484, 112639231, 112639232.
Morphine (BAN) => Morphine-6-glucuronide. Morphine + UDP-glucuronate <=> Morphine-6-glucuronide + UDP (R08263, EC 2.4.1.17). Catalysed by glucuronosyltransferase: 105247907, 105251290, 105252867, 105252869, 105252870, 105256170, 105257337, 105257649, 105258008, 105258351, 105258380, 105258431, 105259400, 112637369, 112637370, 112638090, 112638484, 112639231, 112639232.
Codeine (USP) => Codeine-6-glucuronide. UDP-glucuronate + Codeine <=> UDP + Codeine-6-glucuronide (R08261, EC 2.4.1.17). Catalysed by glucuronosyltransferase: 105247907, 105251290, 105252867, 105252869, 105252870, 105256170, 105257337, 105257649, 105258008, 105258351, 105258380, 105258431, 105259400, 112637369, 112637370, 112638090, 112638484, 112639231, 112639232.
Aldophosphamide => 4-Glutathionyl cyclophosphamide. Aldophosphamide + Glutathione <=> 4-Glutathionyl cyclophosphamide + H2O (R08280, EC 2.5.1.18). Catalysed by glutathione S-transferase: 105250783, 105254038, 105254039, 105254058, Mgstl (105255368), 105256274, 105257821, gfzf (105258177); prostaglandin-H2 D-isomerase / glutathione transferase: 105256925, 105256926, 105256927, 105256930, 105257576.
Aldophosphamide => Alcophosphamide. Aldophosphamide + NADH + H+ <=> Alcophosphamide + NAD+ (R08281, EC 1.1.1.1). Catalysed by S-(hydroxymethyl)glutathione dehydrogenase / alcohol dehydrogenase: Fdh (105255139).
2-Phenyl-1,3-propanediol monocarbamate => 3-Carbamoyl-2-phenylpropionaldehyde. 2-Phenyl-1,3-propanediol monocarbamate + NAD+ <=> 3-Carbamoyl-2-phenylpropionaldehyde + NADH + H+ (R08306, EC 1.1.1.1). Catalysed by S-(hydroxymethyl)glutathione dehydrogenase / alcohol dehydrogenase: Fdh.
4-Hydroxy-5-phenyltetrahydro-1,3-oxazin-2-one => 5-Phenyl-1,3-oxazinane-2,4-dione. 4-Hydroxy-5-phenyltetrahydro-1,3-oxazin-2-one + NAD+ <=> 5-Phenyl-1,3-oxazinane-2,4-dione + NADH + H+ (R08310, EC 1.1.1.1). Catalysed by S-(hydroxymethyl)glutathione dehydrogenase / alcohol dehydrogenase: Fdh.
